Pyridoxal 5'-phosphate salvage in Flavobacterium nitrogenifigens

Class: Cofactor metabolism. Proteins placed by automatic annotation (unreviewed entries).

Sub-pathway: pyridoxal 5'-phosphate from pyridoxine 5'-phosphate
Step 1 of 1: pyridoxal 5'-phosphate synthase (EC 1.4.3.5). Genes: pdxH (SAMN06265220_103576, A0A521DX16), pdxH (HNP37_002503, A0A7W7N724)
  pyridoxine 5'-phosphate + O2 = pyridoxal 5'-phosphate + H2O2 [RHEA:15149]
  pyridoxamine 5'-phosphate + O2 + H2O = pyridoxal 5'-phosphate + H2O2 + NH4(+) [RHEA:15817]
